L-threonine biosynthesis in Blastobotrys ciferrii

Class: Amino-acid biosynthesis. Proteins placed by automatic annotation (unreviewed entries).

Sub-pathway: L-threonine from L-aspartate
Step 2 of 5: aspartate-semialdehyde dehydrogenase (EC 1.2.1.11). Genes: TRICI_001074 (A0A642VBK9)
  L-aspartate 4-semialdehyde + phosphate + NADP(+) = 4-phospho-L-aspartate + NADPH + H(+) [RHEA:24284]
Step 3 of 5: homoserine dehydrogenase (EC 1.1.1.3). Genes: TRICI_000971 (A0A642V9N9)
  L-homoserine + NADP(+) = L-aspartate 4-semialdehyde + NADPH + H(+) [RHEA:15761]
Step 4 of 5: homoserine kinase (EC 2.7.1.39). Genes: TRICI_000142 (A0A642VEA2)
  L-homoserine + ATP = O-phospho-L-homoserine + ADP + H(+) [RHEA:13985]

Not placed at a step:
Other members. Genes: TRICI_001008 (A0A642VB10)
